Proline biosynthesis in Cellvibrio japonicus Ueda107

Genome GCF_000019225.1 (Gammaproteobacteria); 3 of 4 orthologous groups present.

- ProB, Glutamate 5-kinase (COG0263; EC 2.7.2.11): CJA_RS02265 (WP_041550937.1, 373 aa)
- ProA, Gamma-glutamyl phosphate reductase (COG0014; EC 1.2.1.41): CJA_RS03845 (WP_012486446.1, 423 aa)
- ProC, Pyrroline-5-carboxylate reductase (COG0345; EC 1.5.1.2): CJA_RS00435 (WP_202944186.1, 274 aa)
Not found in this genome: OCDMu (COG2423)
